A KEGG organism pathway
Organism: Pseudoliparis swirei (Mariana hadal snailfish) (Eukaryotes > Animals > Fishes > other Teleostei)
Derived from the reference map by orthology, which does not show that the pathway is active here.

Interactions and regulation (reference wiring, genes placed by orthology):
  lfng group (lfng, mfng, rfng, 130190598 [FNG]) activates and inhibits notch1a group (notch1a, notch2, notch3, 130196466 [NOTCH1]).
  notch1a group activates dtx1 group (dtx1, dtx3, dtx2, dtx4a, 130189459 [DTX], si:dkey-3h3.3, 130199573 [DTX], 130209097 [DTX]).
  notch1a group is linked to rbpjb/130190628 [RBPSUH] via Notch intracellular domain.
  rbpjb/130190628 [RBPSUH] induces expression of hes1 group (hes1, hes4, her12, 130198460 [HES1], 130199703 [HES5], 130200058 [HES5], 130208178 [HES5], 130208179 [HES5], 130208180 [HES5], 130208182 [HES5]), heyl/hey1 and nrarpa.
  rbpjb/130190628 [RBPSUH] binds snw1.
  dlb group (dlb, dll4, dlc, 130201921 [DLL]) activates notch1a group.
  jag2b/130201448 [JAG2] activates and inhibits notch1a group.
  adam17a activates notch1a group.
  numb/numbl inhibits notch1a group.
  itchb/itcha inhibits notch1a group by ubiquitination.
  The complex of aph1b + psen1/psen2 + psenen + ncstn activates notch1a group.
  The complex of crebbpb group (crebbpb, ep300b, crebbpa, kat2a, kat2b, 130203276 [EP300]) + maml3/maml1/zmp:0000001236 activates rbpjb/130190628 [RBPSUH].
  dvl1a/dvl2/130198133 [DVL] inhibits notch1a group.
  spen/si:ch1073-335m2.2 inhibits rbpjb/130190628 [RBPSUH].
  The complex of hdac1/130201544 [HDAC1_2] + ctbp1 group (ctbp1, 130203137 [CTBP], 130207020 [CTBP], 130209414 [CTBP]) inhibits rbpjb/130190628 [RBPSUH].
  hes1/hes4/130198460 [HES1] inhibits rbpjb/130190628 [RBPSUH].
  The complex of hdac1/130201544 [HDAC1_2] + tle3b group (tle3b, tle3a, 130196222 [GRO], 130196420 [GRO]) inhibits rbpjb/130190628 [RBPSUH].
  The complex of hdac1/130201544 [HDAC1_2] + cirsr + ncor2 inhibits rbpjb/130190628 [RBPSUH].
  nrarpa inhibits rbpjb/130190628 [RBPSUH].
  atxn1l group (atxn1l, zmp:0000000926, 130208619 [ATXN1], 130213311 [ATXN1]) inhibits rbpjb/130190628 [RBPSUH].

Genes:
  130198133: segment polarity protein dishevelled [K02353]
  dvl1a (130199457): segment polarity protein dishevelled homolog DVL-1 isoform X1 [K02353]
  dvl2 (130211774): segment polarity protein dishevelled homolog DVL-2 [K02353]
  130196466: Notch 1 [K02599]
  notch1a (130205404): Notch 1 [K02599]
  130203137: uncharacterized protein LOC130203137 isoform X1 [K04496; EC 1.1.1.428]
  130207020: ataxin-2 homolog isoform X1 [K04496; EC 1.1.1.428]
  130209414: C-terminal-binding protein 1 isoform X1 [K04496; EC 1.1.1.428]
  ctbp1 (130209686): C-terminal-binding protein 1 isoform X1 [K04496; EC 1.1.1.428]
  tle3b (130193266): transducin-like enhancer protein 3-B isoform X1 [K04497]
  tle3a (130195012): transducin-like enhancer protein 3-A [K04497]
  130196222: transducin-like enhancer protein 4 [K04497]
  130196420: transducin-like enhancer protein 1 isoform X1 [K04497]
  crebbpb (130188720): CREB binding protein b isoform X1 [K04498; EC 2.3.1.48]
  ep300b (130189219): histone acetyltransferase p300 isoform X1 [K04498; EC 2.3.1.48]
  crebbpa (130189470): CREB-binding protein isoform X1 [K04498; EC 2.3.1.48]
  130203276: histone acetyltransferase p300-like [K04498; EC 2.3.1.48]
  psen1 (130201518): presenilin-1 [K04505; EC 3.4.23.-]
  psen2 (130191381): presenilin 2 [K04522; EC 3.4.23.-]
  itchb (130199456): itchy E3 ubiquitin protein ligase b [K05632; EC 2.3.2.26]
  itcha (130207718): itchy E3 ubiquitin protein ligase a [K05632; EC 2.3.2.26]
  lfng (130189254): beta-1,3-N-acetylglucosaminyltransferase lunatic fringe [K05948; EC 2.4.1.222]
  130190598: beta-1,3-N-acetylglucosaminyltransferase lunatic fringe-like [K05948; EC 2.4.1.222]
  mfng (130190749): beta-1,3-N-acetylglucosaminyltransferase manic fringe [K05948; EC 2.4.1.222]
  rfng (130203282): beta-1,3-N-acetylglucosaminyltransferase radical fringe [K05948; EC 2.4.1.222]
  dlb (130190533): delta-like protein B [K06051]
  130201921: delta-like protein 4 [K06051]
  dll4 (130202815): delta-like protein 4 [K06051]
  dlc (130210608): delta-like protein C [K06051]
  130190628: recombining binding protein suppressor of hairless-like isoform X1 [K06053]
  rbpjb (130211510): recombination signal binding protein for immunoglobulin kappa J region b isoform X1 [K06053]
  hes1 (130194325): hairy-related 6 [K06054]
  130198460: transcription factor HES-1-B-like [K06054]
  hes4 (130199549): hairy-related 9 isoform X1 [K06054]
  130199703: transcription factor HES-5-like [K06055]
  her12 (130199946): hairy-related 12 [K06055]
  130200058: transcription factor HES-5-like [K06055]
  130208178: transcription factor HES-5-like [K06055]
  130208179: transcription factor HES-5-like [K06055]
  130208180: transcription factor HES-5-like [K06055]
  130208182: LOW QUALITY PROTEIN: transcription factor HES-5-like [K06055]
  numb (130201286): protein numb homolog isoform X1 [K06057]
  numbl (130210675): numb-like protein [K06057]
  130189459: E3 ubiquitin-protein ligase DTX1-like isoform X1 [K06058; EC 2.3.2.27]
  dtx1 (130196811): E3 ubiquitin-protein ligase DTX1 [K06058; EC 2.3.2.27]
  si:dkey-3h3.3 (130196880): E3 ubiquitin-protein ligase DTX3L [K06058; EC 2.3.2.27]
  130199573: probable E3 ubiquitin-protein ligase DTX3 [K06058; EC 2.3.2.27]
  dtx3 (130200024): probable E3 ubiquitin-protein ligase DTX3 isoform X1 [K06058; EC 2.3.2.27]
  130209097: uncharacterized protein LOC130209097 isoform X1 [K06058; EC 2.3.2.27]
  dtx2 (130210990): probable E3 ubiquitin-protein ligase DTX2 isoform X1 [K06058; EC 2.3.2.27]
  dtx4a (130211983): E3 ubiquitin-protein ligase DTX4a [K06058; EC 2.3.2.27]
  adam17a (130202053): disintegrin and metalloproteinase domain-containing protein 17a isoform X1 [K06059; EC 3.4.24.86]
  maml3 (130189974): mastermind [K06061]
  maml1 (130209799): mastermind [K06061]
  zmp:0000001236 (130211162): mastermind [K06061]
  kat2a (130189124): histone acetyltransferase KAT2A [K06062; EC 2.3.1.48]
  kat2b (130191872): histone acetyltransferase KAT2B isoform X1 [K06062; EC 2.3.1.48]
  snw1 (130203067): SNW domain-containing protein 1 [K06063]
  ncor2 (130196365): nuclear receptor co-repressor 2 [K06065]
  cirsr (130203343): CBF1 interacting corepressor [K06066]
  130201544: probable histone deacetylase 1-B [K06067; EC 3.5.1.98]
  hdac1 (130205122): histone deacetylase 1 [K06067; EC 3.5.1.98]
  psenen (130213343): presenilin enhancer 2 [K06170]
  ncstn (130190986): nicastrin [K06171]
  aph1b (130193052): gamma-secretase subunit APH-1 [K06172]
  heyl (130194005): hairy\/enhancer-of-split related with YRPW motif-like protein [K09091]
  hey1 (130213007): hairy\/enhancer-of-split related with YRPW motif protein 1 [K09091]
  notch2 (130193661): Notch 2 [K20994]
  notch3 (130188819): Notch 3 [K20995]
  130201448: jagged-2 [K21635]
  jag2b (130202577): jagged-2 [K21635]
  atxn1l (130192961): ataxin-1 [K23616]
  zmp:0000000926 (130200141): ataxin-1 [K23616]
  130208619: ataxin-1 [K23616]
  130213311: ataxin-1 [K23616]
  spen (130199590): Msx2-interacting protein [K25100]
  si:ch1073-335m2.2 (130208120): Msx2-interacting protein [K25100]
  nrarpa (130205460): Notch-regulated ankyrin repeat-containing protein [K26480]

This pathway is Notch signaling pathway - Pseudoliparis swirei (Mariana hadal snailfish).
KEGG pathway pswi04330
Class: Environmental Information Processing > Signal transduction

The Notch signaling pathway is an evolutionarily conserved, intercellular signaling mechanism essential for proper embryonic development in all metazoan organisms in the Animal kingdom. The Notch proteins (Notch1-Notch4 in vertebrates) are single-pass receptors that are activated by the Delta (or Delta-like) and Jagged/Serrate families of membrane-bound ligands. They are transported to the plasma membrane as cleaved, but otherwise intact polypeptides. Interaction with ligand leads to two additional proteolytic cleavages that liberate the Notch intracellular domain (NICD) from the plasma membrane. The NICD translocates to the nucleus, where it forms a complex with the DNA binding protein CSL, displacing a histone deacetylase (HDAc)-co-repressor (CoR) complex from CSL. Components of an activation complex, such as MAML1 and histone acetyltransferases (HATs), are recruited to the NICD-CSL complex, leading to the transcriptional activation of Notch target genes.
